Organism: Marihabitans asiaticum. Proteins placed by automatic annotation (unreviewed entries).

Sub-pathway: L-leucine from 3-methyl-2-oxobutanoate
Step 1 of 4: 2-isopropylmalate synthase (EC 2.3.3.13). Genes: leuA (FB557_1988, A0A560WAN8)
  3-methyl-2-oxobutanoate + acetyl-CoA + H2O = (2S)-2-isopropylmalate + CoA + H(+) [RHEA:21524]
Step 2 of 4: 3-isopropylmalate dehydratase (EC 4.2.1.33). Genes: leuC (FB557_1694, A0A560W9I4), leuD (FB557_1695, A0A560W9I6)
  (2R,3S)-3-isopropylmalate = (2S)-2-isopropylmalate [RHEA:32287]
Step 3 of 4: 3-isopropylmalate dehydrogenase (EC 1.1.1.85). Genes: leuB (FB557_1679, A0A560W9G9)
  (2R,3S)-3-isopropylmalate + NAD(+) = 4-methyl-2-oxopentanoate + CO2 + NADH [RHEA:32271]
Step 4 of 4: branched-chain-amino-acid transaminase (EC 2.6.1.42). Genes: FB557_1680 (A0A560W9R1)
  L-valine + 2-oxoglutarate = 3-methyl-2-oxobutanoate + L-glutamate [RHEA:24813]
  L-isoleucine + 2-oxoglutarate = (S)-3-methyl-2-oxopentanoate + L-glutamate [RHEA:24801]
  L-leucine + 2-oxoglutarate = 4-methyl-2-oxopentanoate + L-glutamate [RHEA:18321]

Pathway: L-leucine biosynthesis (amino-acid biosynthesis) in Marihabitans asiaticum.
